Butanoate metabolism in Anaerococcus prevotii ACS-065-V-Col13

Class: Lipid metabolism. Proteins placed by automatic annotation (unreviewed entries).

Member. Genes: HMPREF9290_0019 (F0GTT7)
  butanoate + acetyl-CoA = butanoyl-CoA + acetate [RHEA:30071]
Other members. Genes: hbd (HMPREF9290_0021, F0GTT9)
